Lysine degradation - Buceros rhinoceros silvestris (rhinoceros hornbill)
KEGG pathway brhi00310
Organism: Buceros rhinoceros silvestris (rhinoceros hornbill) (Eukaryotes > Animals > Birds > other Telluraves)
Genes are placed on KEGG's reference pathway by orthology. The organism may not use every step.
Class: Metabolism > Amino acid metabolism

## Lysine degradation, lysine => saccharopine => acetoacetyl-CoA (module M00032, partly present)
(1) L-Lysine => N6-(L-1,3-Dicarboxypropyl)-L-lysine. N6-(L-1,3-Dicarboxypropyl)-L-lysine + NADP+ + H2O <=> L-Lysine + 2-Oxoglutarate + NADPH + H+ (R00716, EC 1.5.1.8). Catalysed by alpha-aminoadipic semialdehyde synthase: AASS (104496765).
(2) N6-(L-1,3-Dicarboxypropyl)-L-lysine <=> L-2-Aminoadipate 6-semialdehyde. N6-(L-1,3-Dicarboxypropyl)-L-lysine + NAD+ + H2O <=> L-Glutamate + L-2-Aminoadipate 6-semialdehyde + NADH + H+ (R02313, EC 1.5.1.9). Catalysed by alpha-aminoadipic semialdehyde synthase: AASS.
(3) L-2-Aminoadipate 6-semialdehyde => L-2-Aminoadipate. Reaction R03102 or R03103. No gene is listed for this step.
(4) L-2-Aminoadipate <=> 2-Oxoadipate. L-2-Aminoadipate + 2-Oxoglutarate <=> 2-Oxoadipate + L-Glutamate (R01939, EC 2.6.1.39). Catalysed by kynurenine/2-aminoadipate aminotransferase: 104488300.
(5) 2-Oxoadipate + Enzyme N6-(lipoyl)lysine => [Dihydrolipoyllysine-residue succinyltransferase] S-glutaryldihydrolipoyllysine. 2-Oxoadipate + Enzyme N6-(lipoyl)lysine <=> [Dihydrolipoyllysine-residue succinyltransferase] S-glutaryldihydrolipoyllysine + CO2 (R01940, EC 1.2.4.-). Catalysed by 2-oxoadipate dehydrogenase E1 component: DHTKD1 (104489135). Alternatively: 2-Oxoadipate + Thiamin diphosphate <=> 4-Carboxy-1-hydroxybutyryl-ThPP + CO2 (R13166, EC 1.2.4.-). Catalysed by 2-oxoadipate dehydrogenase E1 component: DHTKD1. Then: 4-Carboxy-1-hydroxybutyryl-ThPP + Enzyme N6-(lipoyl)lysine <=> [Dihydrolipoyllysine-residue succinyltransferase] S-glutaryldihydrolipoyllysine + Thiamin diphosphate (R13167, EC 1.2.4.-). Catalysed by 2-oxoadipate dehydrogenase E1 component: DHTKD1.
(6) [Dihydrolipoyllysine-residue succinyltransferase] S-glutaryldihydrolipoyllysine => Glutaryl-CoA. Glutaryl-CoA + Enzyme N6-(dihydrolipoyl)lysine <=> CoA + [Dihydrolipoyllysine-residue succinyltransferase] S-glutaryldihydrolipoyllysine (R02571, EC 2.3.1.61). Catalysed by 2-oxoglutarate dehydrogenase E2 component (dihydrolipoamide succinyltransferase): DLST (104501893).
Alternative to steps 5-6: 2-Oxoadipate => Glutaryl-CoA. 2-Oxoadipate + CoA + NAD+ <=> Glutaryl-CoA + CO2 + NADH + H+ (R01933, EC 1.2.1.-). Catalysed by dihydrolipoyl dehydrogenase: DLD (104491300); 2-oxoglutarate dehydrogenase E2 component (dihydrolipoamide succinyltransferase): DLST; 2-oxoadipate dehydrogenase E1 component: DHTKD1.
(7) New starting compound: Enzyme N6-(dihydrolipoyl)lysine => Enzyme N6-(lipoyl)lysine. Enzyme N6-(dihydrolipoyl)lysine + NAD+ <=> Enzyme N6-(lipoyl)lysine + NADH + H+ (R07618, EC 1.8.1.4). Catalysed by dihydrolipoyl dehydrogenase: DLD.
(8) From the product of step 6: Glutaryl-CoA => Crotonoyl-CoA. Reaction R02488. No gene is listed for this step.
(9) Crotonoyl-CoA => (S)-3-Hydroxybutanoyl-CoA. (S)-3-Hydroxybutanoyl-CoA <=> Crotonoyl-CoA + H2O (R03026, EC 4.2.1.17). Catalysed by enoyl-CoA hydratase: ECHS1 (104491894); enoyl-CoA hydratase / 3-hydroxyacyl-CoA dehydrogenase / 3,2-trans-enoyl-CoA isomerase: EHHADH (104495582); enoyl-CoA hydratase / long-chain 3-hydroxyacyl-CoA dehydrogenase: HADHA (104493296).
(10) (S)-3-Hydroxybutanoyl-CoA <=> Acetoacetyl-CoA. (S)-3-Hydroxybutanoyl-CoA + NAD+ <=> Acetoacetyl-CoA + NADH + H+ (R01975, EC 1.1.1.35). Catalysed by 3-hydroxyacyl-CoA dehydrogenase: HADH (104496256); enoyl-CoA hydratase / 3-hydroxyacyl-CoA dehydrogenase / 3,2-trans-enoyl-CoA isomerase: EHHADH.

## Further reactions
Acetoacetyl-CoA => Acetyl-CoA. 2 Acetyl-CoA <=> CoA + Acetoacetyl-CoA (R00238, EC 2.3.1.9). Catalysed by acetyl-CoA C-acetyltransferase: ACAT1 (104491578), ACAT2 (104496107).
Protein lysine => Procollagen 5-hydroxy-L-lysine. Protein lysine + 2-Oxoglutarate + Oxygen <=> Procollagen 5-hydroxy-L-lysine + Succinate + CO2 (R03376, EC 1.14.11.4). Catalysed by procollagen-lysine,2-oxoglutarate 5-dioxygenase 1: PLOD1 (104488092); procollagen-lysine,2-oxoglutarate 5-dioxygenase 2: PLOD2 (104490532).
Procollagen 5-hydroxy-L-lysine => 5-(D-Galactosyloxy)-L-lysine-procollagen. UDP-alpha-D-galactose + Procollagen 5-hydroxy-L-lysine <=> UDP + 5-(D-Galactosyloxy)-L-lysine-procollagen (R03380, EC 2.4.1.50). Catalysed by collagen beta-1,O-galactosyltransferase: 104493465.
L-Hydroxylysine => 5-Phosphooxy-L-lysine. GTP + L-Hydroxylysine <=> GDP + 5-Phosphooxy-L-lysine (R03378, EC 2.7.1.81). Catalysed by hydroxylysine kinase: HYKK (104487852).
5-Phosphooxy-L-lysine => L-2-Aminoadipate 6-semialdehyde. 5-Phosphooxy-L-lysine + H2O <=> L-2-Aminoadipate 6-semialdehyde + Ammonia + Orthophosphate (R10270, EC 4.2.3.134). Catalysed by 5-phosphonooxy-L-lysine phospho-lyase: PHYKPL (104496337).
Protein lysine => Protein N6-methyl-L-lysine. Protein lysine + S-Adenosyl-L-methionine <=> Protein N6-methyl-L-lysine + S-Adenosyl-L-homocysteine (R03875, EC 2.1.1.354, 2.1.1.355, 2.1.1.356, 2.1.1.357, 2.1.1.359, 2.1.1.360, 2.1.1.361, 2.1.1.364, 2.1.1.367, 2.1.1.370, 2.1.1.371, 2.1.1.60). Catalysed by [histone H3]-lysine9 N-methyltransferase (ecotropic virus integration site 1 protein): MECOM (104494577); [histone H3]-lysine4 N-trimethyltransferase ASH1L: 104492230; [histone H3]-lysine4 N-trimethyltransferase MLL1: KMT2A (104499796); [histone H3]-lysine4 N-trimethyltransferase MLL3: KMT2C (104489768); [histone H3]-lysine4 N-trimethyltransferase MLL5: KMT2E (104490852); [histone H3]-lysine9 N-trimethyltransferase SUV39H: SUV39H2 (104494427); [histone H3]-lysine9 N-trimethyltransferase EHMT: 104502195; [histone H3]-lysine4 N-trimethyltransferase SETD1: SETD1B (104500111); [histone H3]-lysine36 N-trimethyltransferase: SETD2 (104493974); [histone H3]-lysine36 N-dimethyltransferase NSD2: NSD2 (104493221); [histone H3]-lysine4 N-dimethyltransferase / [histone H3]-lysine27 N-dimethyltransferase: NSD3 (104489149); [histone H3]-lysine4/36 N-trimethyltransferase SMYD: SMYD2 (104490504), SMYD1 (104500878); [histone H3]-lysine79 N-trimethyltransferase: DOT1L (104499835); [histone H4]-lysine20 N-methyltransferase SETD8: KMT5A (104492471); [histone H3]-lysine27 N-trimethyltransferase EZH2: EZH2 (104495767); [histone H3]-lysine4 N-methyltransferase: SETD7 (104494161); [histone H3]-lysine9 N-trimethyltransferase PRDM2: PRDM2 (104491279); [histone H3]-lysine36 N-dimethyltransferase SETMAR: 104495172; [histone H3]-lysine9 N-trimethyltransferase SETDB2: SETDB2 (104488380); calmodulin-lysine N-methyltransferase: CAMKMT (104492370); [histone H4]-lysine20 N-methyltransferase PRDM6: 104492388; [histone H3]-lysine9 N-methyltransferase: PRDM16 (104498696).
Protein N6-methyl-L-lysine => Protein N6,N6-dimethyl-L-lysine. S-Adenosyl-L-methionine + Protein N6-methyl-L-lysine <=> S-Adenosyl-L-homocysteine + Protein N6,N6-dimethyl-L-lysine (R04866, EC 2.1.1.354, 2.1.1.355, 2.1.1.356, 2.1.1.357, 2.1.1.359, 2.1.1.360, 2.1.1.362, 2.1.1.370, 2.1.1.371, 2.1.1.60). Catalysed by [histone H3]-lysine4 N-trimethyltransferase ASH1L: 104492230; [histone H3]-lysine4 N-trimethyltransferase MLL1: KMT2A; [histone H3]-lysine4 N-trimethyltransferase MLL3: KMT2C; [histone H3]-lysine4 N-trimethyltransferase MLL5: KMT2E; [histone H3]-lysine9 N-trimethyltransferase SUV39H: SUV39H2; [histone H3]-lysine9 N-trimethyltransferase EHMT: 104502195; [histone H3]-lysine4 N-trimethyltransferase SETD1: SETD1B; [histone H3]-lysine36 N-trimethyltransferase: SETD2; [histone H3]-lysine36 N-dimethyltransferase NSD2: NSD2; [histone H3]-lysine4 N-dimethyltransferase / [histone H3]-lysine27 N-dimethyltransferase: NSD3; [histone H3]-lysine4/36 N-trimethyltransferase SMYD: SMYD2, SMYD1; [histone H3]-lysine79 N-trimethyltransferase: DOT1L; [histone H4]-N-methyl-L-lysine20 N-methyltransferase: KMT5B (104493421); [histone H3]-lysine27 N-trimethyltransferase EZH2: EZH2; [histone H3]-lysine9 N-trimethyltransferase PRDM2: PRDM2; [histone H3]-lysine36 N-dimethyltransferase SETMAR: 104495172; [histone H3]-lysine9 N-trimethyltransferase SETDB2: SETDB2; calmodulin-lysine N-methyltransferase: CAMKMT.
Protein N6,N6-dimethyl-L-lysine => Protein N6,N6,N6-trimethyl-L-lysine. S-Adenosyl-L-methionine + Protein N6,N6-dimethyl-L-lysine <=> S-Adenosyl-L-homocysteine + Protein N6,N6,N6-trimethyl-L-lysine (R04867, EC 2.1.1.354, 2.1.1.355, 2.1.1.356, 2.1.1.359, 2.1.1.360, 2.1.1.60). Catalysed by [histone H3]-lysine4 N-trimethyltransferase ASH1L: 104492230; [histone H3]-lysine4 N-trimethyltransferase MLL1: KMT2A; [histone H3]-lysine4 N-trimethyltransferase MLL3: KMT2C; [histone H3]-lysine4 N-trimethyltransferase MLL5: KMT2E; [histone H3]-lysine9 N-trimethyltransferase SUV39H: SUV39H2; [histone H3]-lysine9 N-trimethyltransferase EHMT: 104502195; [histone H3]-lysine4 N-trimethyltransferase SETD1: SETD1B; [histone H3]-lysine36 N-trimethyltransferase: SETD2; [histone H3]-lysine36 N-dimethyltransferase NSD2: NSD2; [histone H3]-lysine4 N-dimethyltransferase / [histone H3]-lysine27 N-dimethyltransferase: NSD3; [histone H3]-lysine4/36 N-trimethyltransferase SMYD: SMYD2, SMYD1; [histone H3]-lysine79 N-trimethyltransferase: DOT1L; [histone H3]-lysine27 N-trimethyltransferase EZH2: EZH2; [histone H3]-lysine9 N-trimethyltransferase PRDM2: PRDM2; [histone H3]-lysine9 N-trimethyltransferase SETDB2: SETDB2; calmodulin-lysine N-methyltransferase: CAMKMT.
N6,N6,N6-Trimethyl-L-lysine => (3S)-3-Hydroxy-N6,N6,N6-trimethyl-L-lysine. N6,N6,N6-Trimethyl-L-lysine + 2-Oxoglutarate + Oxygen <=> (3S)-3-Hydroxy-N6,N6,N6-trimethyl-L-lysine + Succinate + CO2 (R03451, EC 1.14.11.8). Catalysed by trimethyllysine dioxygenase: TMLHE (104492488).
4-Trimethylammoniobutanal => 4-Trimethylammoniobutanoate. 4-Trimethylammoniobutanal + NAD+ + H2O <=> 4-Trimethylammoniobutanoate + NADH + H+ (R03283, EC 1.2.1.3, 1.2.1.47). Catalysed by aldehyde dehydrogenase (NAD+): ALDH2 (104492173), ALDH3A2 (104500253); aldehyde dehydrogenase family 9 member A1: ALDH9A1 (104496263).
